Sulfur relay system - Phyllobacterium pellucidum
KEGG pathway pped04122
Organism: Phyllobacterium pellucidum (Prokaryotes > Bacteria > Alphaproteobacteria > Phyllobacterium)
The steps and any description are KEGG's general ones. This genome's genes are matched to them by orthology.
Only part of this genome's gene assignments is listed here.
Class: Genetic Information Processing > Folding, sorting and degradation

Ubiquitin and ubiquitin-like proteins (Ubls) are signalling messengers that control many cellular functions, such as cell proliferation, apoptosis, and DNA repair. It is suggested that Ub-protein modification evolved from prokaryotic sulfurtransfer systems. Molybdenum cofactor (Moco) and thiamin are sulfur-containing cofactors whose biosynthesis includes a key sulfur transfer step that uses unique sulfur carrier proteins, MoaD and ThiS. Ubiquitin, MoaD, and ThiS are all structurally related proteins whose C-termini are activated through adenylation by homologous E1-like enzymes. s2T biosynthesis may share similar chemistry with Moco and thiamin synthesis. In Saccharomyces cerevisiae, Urm1 and Uba4 function as part of a ubl protein conjugation system, though they have sequence homology to bacterial sulfur-transfer enzymes and the ability to function in sulfur transfer.

[Interactions and regulation (reference wiring, genes placed by orthology)]
- moaD binds moeB.

[Genes]
- mnmA (LLE51_016015): tRNA-uridine 2-sulfurtransferase [K00566; EC 2.8.1.13]
- sseA (LLE51_012595): thiosulfate/3-mercaptopyruvate sulfurtransferase [K01011; EC 2.8.1.1, 2.8.1.2]
- thiS (LLE51_014185): sulfur carrier protein [K03154]
- moaD (LLE51_008895): sulfur-carrier protein [K03636]
- moaC (LLE51_010520): cyclic pyranopterin monophosphate synthase [K03637; EC 4.6.1.17]
- moaB (LLE51_007090): molybdopterin adenylyltransferase [K03638; EC 2.7.7.75]
- moaA (LLE51_013530): GTP 3',8-cyclase [K03639; EC 4.1.99.22]
- moeB (LLE51_005150): molybdopterin-synthase adenylyltransferase [K21029; EC 2.7.7.80]
